One subsystem of EMBL GEMs Magnetovibrio blakemorei MV 1, a genome-scale metabolic model of Magnetovibrio blakemorei MV 1: 12 reactions and 13 genes.
The model file names no subsystems; reactions are grouped by the subsystem or pathway that their identifiers have in BiGG, VMH, KEGG or MetaCyc, so a group may be only a fragment of its pathway.

1. Allantoate amidinohydrolase  reversible, EC 3.5.3.4
   Allantoate + H2O ⇌ (-)-Ureidoglycolate + Urea  (cytosol)

2. N-Formyl-L-glutamate amidohydrolase, EC 3.5.1.68
   H2O + N-Formyl-L-glutamate → Formate + L-Glutamate + 2 H+  (cytosol)
   Genes: WP_069958482.1

3. Histidinol-phosphate transaminase, EC 2.6.1.9
   L-Glutamate + 3-(Imidazol-4-yl)-2-oxopropyl phosphate → 2-Oxoglutarate + L-Histidinol phosphate  (cytosol)
   Genes: WP_069956341.1

4. Histidinol-phosphatase, EC 3.1.3.15
   H2O + L-Histidinol phosphate → L-Histidinol + Phosphate  (cytosol)
   Genes: WP_069957042.1 or WP_069959259.1

5. Histidinol dehydrogenase, EC 1.1.1.23
   H2O + L-Histidinol + 2 NAD+ → 3 H+ + L-Histidine + 2 NADH  (cytosol)
   Genes: WP_069958017.1

6. Phosphoribosylpyrophosphate synthetase, EC 2.7.6.1
   ATP + Alpha-D-Ribose 5-phosphate ⇌ AMP + H+ + 5-Phospho-alpha-D-ribose 1-diphosphate  (cytosol)
   Genes: WP_069957933.1

7. ATP phosphoribosyltransferase, EC 2.4.2.17
   ATP + 5-Phospho-alpha-D-ribose 1-diphosphate → Diphosphate + 1-(5-Phosphoribosyl)-ATP  (cytosol)
   Genes: WP_069958016.1

8. Phosphoribosyl-ATP pyrophosphatase, EC 3.6.1.31
   H2O + 1-(5-Phosphoribosyl)-ATP → H+ + Diphosphate + 1-(5-Phosphoribosyl)-AMP  (cytosol)
   Genes: WP_069956934.1 or WP_069959254.1

9. Phosphoribosyl-AMP cyclohydrolase, EC 3.5.4.19
   H2O + 1-(5-Phosphoribosyl)-AMP → 1-(5-Phosphoribosyl)-5-[(5-phosphoribosylamino)methylideneamino]imidazole-4-carboxamide  (cytosol)
   Genes: WP_069956934.1 or WP_069959254.1

10. 1-(5-phosphoribosyl)-5-[(5-phosphoribosylamino)methylideneamino)imidazole-4-carboxamide isomerase, EC 5.3.1.16
   1-(5-Phosphoribosyl)-5-[(5-phosphoribosylamino)methylideneamino]imidazole-4-carboxamide ⇌ 5-[(5-phospho-1-deoxyribulos-1-ylamino)methylideneamino]-1-(5-phosphoribosyl)imidazole-4-carboxamide  (cytosol)
   Genes: WP_069959256.1

11. Imidazole-glycerol-3-phosphate synthase, EC 4.1.3.-
   L-Glutamine + 5-[(5-phospho-1-deoxyribulos-1-ylamino)methylideneamino]-1-(5-phosphoribosyl)imidazole-4-carboxamide → 5-Amino-1-(5-Phospho-D-ribosyl)imidazole-4-carboxamide + D-erythro-1-(Imidazol-4-yl)glycerol 3-phosphate + L-Glutamate + H+  (cytosol)
   Genes: WP_069958375.1 or (WP_069958375.1 and WP_069959255.1) or (WP_069959255.1 and WP_069959257.1)

12. Imidazoleglycerol-phosphate dehydratase, EC 4.2.1.19
   D-erythro-1-(Imidazol-4-yl)glycerol 3-phosphate → H2O + 3-(Imidazol-4-yl)-2-oxopropyl phosphate  (cytosol)
   Genes: WP_069959259.1

Genes: WP_069958016.1, WP_069958017.1, WP_069957042.1, WP_069959259.1, WP_069956341.1, WP_069958375.1, WP_069959255.1, WP_069959257.1, WP_069958482.1, WP_069956934.1, WP_069959254.1, WP_069959256.1, WP_069957933.1

Subsystem: Histidine metabolism